CDP-diacylglycerol biosynthesis in Nothoprocta perdicaria

Class: Phospholipid metabolism. Proteins placed by automatic annotation (unreviewed entries).

Sub-pathway: CDP-diacylglycerol from sn-glycerol 3-phosphate
Step 1 of 3: glycerol-3-phosphate 1-O-acyltransferase (EC 2.3.1.15). Genes: GPAM (A0A8C7EFF9)
  sn-glycerol 3-phosphate + an acyl-CoA = a 1-acyl-sn-glycero-3-phosphate + CoA [RHEA:15325]
  sn-glycerol 3-phosphate + hexadecanoyl-CoA = 1-hexadecanoyl-sn-glycero-3-phosphate + CoA [RHEA:35723]
  sn-glycerol 3-phosphate + (9Z)-octadecenoyl-CoA = 1-(9Z-octadecenoyl)-sn-glycero-3-phosphate + CoA [RHEA:37199]
  (9Z,12Z)-octadecadienoyl-CoA + sn-glycerol 3-phosphate = 1-(9Z,12Z)-octadecadienoyl-sn-glycero-3-phosphate + CoA [RHEA:37203]
  dodecanoyl-CoA + sn-glycerol 3-phosphate = 1-dodecanoyl-sn-glycerol 3-phosphate + CoA [RHEA:35727]
  sn-glycerol 3-phosphate + octadecanoyl-CoA = 1-octadecanoyl-sn-glycero-3-phosphate + CoA [RHEA:37195]
  1-acyl-sn-glycero-3-phospho-(1'-sn-glycerol) + an acyl-CoA = a 1,2-diacyl-sn-glycero-3-phospho-(1'-sn-glycerol) + CoA [RHEA:33203]
Step 3 of 3: phosphatidate cytidylyltransferase (EC 2.7.7.41). Genes: TAMM41 (A0A8C6YZ30), CDS1 (A0A8C6YZM7)
  a 1,2-diacyl-sn-glycero-3-phosphate + CTP + H(+) = a CDP-1,2-diacyl-sn-glycerol + diphosphate [RHEA:16229]
Step 3 of 3: phosphatidate cytidylyltransferase (EC 2.7.7.41). Genes: CDS2 (A0A8C6ZLI5)
  a 1,2-diacyl-sn-glycero-3-phosphate + CTP + H(+) = a CDP-1,2-diacyl-sn-glycerol + diphosphate [RHEA:16229]
  1-hexadecanoyl-2-(5Z,8Z,11Z,14Z-eicosatetraenoyl)-sn-glycero-3-phosphate + CTP + H(+) = 1-hexadecanoyl-2-(5Z,8Z,11Z,14Z-eicosatetraenoyl)-sn-glycero-3-cytidine-5'-diphosphate + diphosphate [RHEA:45652]
  1,2-di-(9Z-octadecenoyl)-sn-glycero-3-phosphate + CTP + H(+) = 1,2-di-(9Z-octadecenoyl)-sn-glycero-3-cytidine-5'-diphosphate + diphosphate [RHEA:45676]
  1,2-di-(9Z,12Z-octadecadienoyl)-sn-glycero-3-phosphate + CTP + H(+) = 1,2-di-(9Z,12Z-octadecadienoyl)-sn-glycero-3-cytidine-5'-diphosphate + diphosphate [RHEA:45672]
  1-octadecanoyl-2-(9Z-octadecenoyl)-sn-glycero-3-phosphate + CTP + H(+) = 1-octadecanoyl-2-(9Z-octadecenoyl)-sn-glycero-3-cytidine-5'-diphosphate + diphosphate [RHEA:45664]
  1-octadecanoyl-2-(4Z,7Z,10Z,13Z,16Z,19Z-docosahexaenoyl)-sn-glycero-3-phosphate + CTP + H(+) = 1-octadecanoyl-2-(4Z,7Z,10Z,13Z,16Z,19Z-docosahexaenoyl)-sn-glycero-3-cytidine-5'-diphosphate + diphosphate [RHEA:45668]
  1-octadecanoyl-2-(5Z,8Z,11Z,14Z-eicosatetraenoyl)-sn-glycero-3-phosphate + CTP + H(+) = 1-octadecanoyl-2-(5Z,8Z,11Z,14Z-eicosatetraenoyl)-sn-glycero-3-cytidine-5'-diphosphate + diphosphate [RHEA:45648]
  1-octadecanoyl-2-(9Z,12Z-octadecadienoyl)-sn-glycero-3-phosphate + CTP + H(+) = 1-octadecanoyl-2-(9Z,12Z-octadecadienoyl)-sn-glycero-3-cytidine-5'-diphosphate + diphosphate [RHEA:45660]
  1,2-di-(5Z,8Z,11Z,14Z)-eicosatetraenoyl-sn-glycero-3-phosphate + CTP + H(+) = 1,2-di-(5Z,8Z,11Z,14Z-eicosatetraenoyl)-sn-glycero-3-cytidine-5'-diphosphate + diphosphate [RHEA:45656]
Step 3 of 3: phosphatidate cytidylyltransferase (EC 2.7.7.41). Genes: CDS2 (A0A8C6ZLC5)
  a 1,2-diacyl-sn-glycero-3-phosphate + CTP + H(+) = a CDP-1,2-diacyl-sn-glycerol + diphosphate [RHEA:16229]
  1-octadecanoyl-2-(4Z,7Z,10Z,13Z,16Z,19Z-docosahexaenoyl)-sn-glycero-3-phosphate + CTP + H(+) = 1-octadecanoyl-2-(4Z,7Z,10Z,13Z,16Z,19Z-docosahexaenoyl)-sn-glycero-3-cytidine-5'-diphosphate + diphosphate [RHEA:45668]
  1,2-di-(9Z-octadecenoyl)-sn-glycero-3-phosphate + CTP + H(+) = 1,2-di-(9Z-octadecenoyl)-sn-glycero-3-cytidine-5'-diphosphate + diphosphate [RHEA:45676]
  1-hexadecanoyl-2-(5Z,8Z,11Z,14Z-eicosatetraenoyl)-sn-glycero-3-phosphate + CTP + H(+) = 1-hexadecanoyl-2-(5Z,8Z,11Z,14Z-eicosatetraenoyl)-sn-glycero-3-cytidine-5'-diphosphate + diphosphate [RHEA:45652]
  1-octadecanoyl-2-(9Z,12Z-octadecadienoyl)-sn-glycero-3-phosphate + CTP + H(+) = 1-octadecanoyl-2-(9Z,12Z-octadecadienoyl)-sn-glycero-3-cytidine-5'-diphosphate + diphosphate [RHEA:45660]
  1-octadecanoyl-2-(5Z,8Z,11Z,14Z-eicosatetraenoyl)-sn-glycero-3-phosphate + CTP + H(+) = 1-octadecanoyl-2-(5Z,8Z,11Z,14Z-eicosatetraenoyl)-sn-glycero-3-cytidine-5'-diphosphate + diphosphate [RHEA:45648]
  1,2-di-(5Z,8Z,11Z,14Z)-eicosatetraenoyl-sn-glycero-3-phosphate + CTP + H(+) = 1,2-di-(5Z,8Z,11Z,14Z-eicosatetraenoyl)-sn-glycero-3-cytidine-5'-diphosphate + diphosphate [RHEA:45656]
  1,2-di-(9Z,12Z-octadecadienoyl)-sn-glycero-3-phosphate + CTP + H(+) = 1,2-di-(9Z,12Z-octadecadienoyl)-sn-glycero-3-cytidine-5'-diphosphate + diphosphate [RHEA:45672]
  1-octadecanoyl-2-(9Z-octadecenoyl)-sn-glycero-3-phosphate + CTP + H(+) = 1-octadecanoyl-2-(9Z-octadecenoyl)-sn-glycero-3-cytidine-5'-diphosphate + diphosphate [RHEA:45664]
Step 3 of 3: phosphatidate cytidylyltransferase (EC 2.7.7.41). Genes: CDS2 (A0A8C6ZBB4)
  a 1,2-diacyl-sn-glycero-3-phosphate + CTP + H(+) = a CDP-1,2-diacyl-sn-glycerol + diphosphate [RHEA:16229]
  1,2-di-(9Z,12Z-octadecadienoyl)-sn-glycero-3-phosphate + CTP + H(+) = 1,2-di-(9Z,12Z-octadecadienoyl)-sn-glycero-3-cytidine-5'-diphosphate + diphosphate [RHEA:45672]
  1-octadecanoyl-2-(9Z,12Z-octadecadienoyl)-sn-glycero-3-phosphate + CTP + H(+) = 1-octadecanoyl-2-(9Z,12Z-octadecadienoyl)-sn-glycero-3-cytidine-5'-diphosphate + diphosphate [RHEA:45660]
  1-octadecanoyl-2-(9Z-octadecenoyl)-sn-glycero-3-phosphate + CTP + H(+) = 1-octadecanoyl-2-(9Z-octadecenoyl)-sn-glycero-3-cytidine-5'-diphosphate + diphosphate [RHEA:45664]
  1,2-di-(5Z,8Z,11Z,14Z)-eicosatetraenoyl-sn-glycero-3-phosphate + CTP + H(+) = 1,2-di-(5Z,8Z,11Z,14Z-eicosatetraenoyl)-sn-glycero-3-cytidine-5'-diphosphate + diphosphate [RHEA:45656]
  1-hexadecanoyl-2-(5Z,8Z,11Z,14Z-eicosatetraenoyl)-sn-glycero-3-phosphate + CTP + H(+) = 1-hexadecanoyl-2-(5Z,8Z,11Z,14Z-eicosatetraenoyl)-sn-glycero-3-cytidine-5'-diphosphate + diphosphate [RHEA:45652]
  1-octadecanoyl-2-(4Z,7Z,10Z,13Z,16Z,19Z-docosahexaenoyl)-sn-glycero-3-phosphate + CTP + H(+) = 1-octadecanoyl-2-(4Z,7Z,10Z,13Z,16Z,19Z-docosahexaenoyl)-sn-glycero-3-cytidine-5'-diphosphate + diphosphate [RHEA:45668]
  1,2-di-(9Z-octadecenoyl)-sn-glycero-3-phosphate + CTP + H(+) = 1,2-di-(9Z-octadecenoyl)-sn-glycero-3-cytidine-5'-diphosphate + diphosphate [RHEA:45676]
  1-octadecanoyl-2-(5Z,8Z,11Z,14Z-eicosatetraenoyl)-sn-glycero-3-phosphate + CTP + H(+) = 1-octadecanoyl-2-(5Z,8Z,11Z,14Z-eicosatetraenoyl)-sn-glycero-3-cytidine-5'-diphosphate + diphosphate [RHEA:45648]
